One subsystem of EMBL GEMs Flavobacterium saccharophilum DSM 1811, a genome-scale metabolic model of Flavobacterium saccharophilum DSM 1811: 4 reactions and 3 genes.
The model file names no subsystems; reactions are grouped by the subsystem or pathway that their identifiers have in BiGG, VMH, KEGG or MetaCyc, so a group may be only a fragment of its pathway.

1. Deoxycytidine kinase, EC 2.7.1.145, 2.7.1.213, 2.7.1.74
   ATP + Deoxycytidine => ADP + DCMP + H+  (cytosol)
   Genes: WP_072970398.1

2. Deoxyinosine kinase
   ATP + Deoxyinosine => ADP + DIMP  (cytosol)
   Genes: WP_072975400.1

3. Phosphoribosylaminoimidazole synthetase, EC 6.3.3.1
   ATP + 2-(Formamido)-N1-(5-phospho-D-ribosyl)acetamidine => ADP + 5-amino-1-(5-phospho-D-ribosyl)imidazole + H+ + Phosphate  (cytosol)
   Genes: WP_072971726.1

4. Uricase, EC 1.7.3.3
   2 H2O + O2 + Urate => Allantoin + CO2 + Hydrogen peroxide  (cytosol)

Genes: WP_072970398.1, WP_072975400.1, WP_072971726.1

Subsystem: Nucleotides and nucleic acids